Pathway: Bacterial secretion system - Ralstonia wenshanensis
KEGG pathway rwe03070
Organism: Ralstonia wenshanensis (Prokaryotes > Bacteria > Betaproteobacteria > Ralstonia)
Derived from the reference map by orthology, which does not show that the pathway is active here.
Only part of this genome's gene assignments is listed here.
Class: Environmental Information Processing > Membrane transport

[Genes]
* KOL96_09100: GspE/PulE family protein [K02454; EC 7.4.2.8]
* gspE (KOL96_22510): type II secretion system ATPase GspE [K02454; EC 7.4.2.8]
* gspI (KOL96_22475): general secretion pathway protein I [K02458]
* gspK (KOL96_22485): general secretion pathway protein K [K02460]
* secA (KOL96_20990): preprotein translocase subunit SecA [K03070; EC 7.4.2.8]
* secB (KOL96_09225): protein-export chaperone SecB [K03071]
* secD (KOL96_20380): preprotein translocase subunit SecD [K03072]
* secE (KOL96_22055): preprotein translocase subunit SecE [K03073]
* secF (KOL96_20385): preprotein translocase subunit SecF [K03074]
* secG (KOL96_17365): preprotein translocase subunit SecG [K03075]
* secY (KOL96_21840): preprotein translocase subunit SecY [K03076]
* ffh (KOL96_20870): signal recognition particle protein [K03106; EC 3.6.5.4]
* ftsY (KOL96_09385): signal recognition particle-docking protein FtsY [K03110]
* tatA (KOL96_21550): sec-independent protein translocase protein TatA [K03116]
* tatB (KOL96_21545): sec-independent protein translocase protein TatB [K03117]
* tatC (KOL96_21540): sec-independent protein translocase protein TatC [K03118]
* yajC (KOL96_20375): preprotein translocase subunit YajC [K03210]
* yidC (KOL96_24500): membrane protein insertase YidC [K03217]
* sctC (KOL96_01620): type III secretion protein C [K03219]
* sctC (KOL96_04185): type III secretion protein C [K03219]
* sctJ (KOL96_01600): type III secretion protein J [K03222]
* sctJ (KOL96_04220): type III secretion protein J [K03222]
* sctL (KOL96_01590): type III secretion protein L [K03223]
* sctL (KOL96_04210): type III secretion protein L [K03223]
* KOL96_01585: FliI/YscN family ATPase [K03224; EC 7.4.2.8]
* sctN (KOL96_04205): type III secretion system ATPase SctN [K03224; EC 7.4.2.8]
* sctR (KOL96_01645): type III secretion protein R [K03226]
* sctR (KOL96_04255): type III secretion protein R [K03226]
* sctS (KOL96_01625): type III secretion protein S [K03227]
* sctS (KOL96_04260): type III secretion protein S [K03227]
* sctT (KOL96_01575): type III secretion protein T [K03228]
* sctT (KOL96_04195): type III secretion protein T [K03228]
* tssM (KOL96_00150): type VI secretion system protein ImpL [K11891]
* tssJ (KOL96_00050): type VI secretion system protein VasD [K11906]
* tssJ (KOL96_16270): type VI secretion system protein VasD [K11906]
* tssH (KOL96_00090): type VI secretion system protein VasG [K11907]
* tssH (KOL96_16340): type VI secretion system protein VasG [K11907]
* KOL96_11260: TolC family outer membrane protein [K12340]
